EMBL GEMs Oceanicella actignis CGMCC 1 10808: genome-scale metabolic model of Oceanicella actignis CGMCC 1 10808
Built automatically with CarveMe from the RefSeq genome (Machado et al. 2018, PMID 30192979).

The model has 1519 reactions, 1133 metabolites and 732 genes. Metabolites by compartment: cytosol 813, periplasm 181, extracellular space 139.
The model file names no subsystems; reactions are grouped by the subsystem or pathway that their identifiers have in BiGG, VMH, KEGG or MetaCyc, so a group may be only a fragment of its pathway.

Subsystems (reactions, genes):
- Exchange and demand reactions: 140, 0
- Transport, Inner Membrane: 119, 77
- Cofactor and Prosthetic Group Biosynthesis: 117, 95
- Glycerophospholipid metabolism: 113, 12
- Cell Envelope Biosynthesis: 103, 38
- Nucleotide Salvage Pathway: 82, 50
- Alternate Carbon Metabolism: 79, 61
- Transport, Outer Membrane Porin: 75, 3
- Transport: 54, 55
- Membrane Lipid Metabolism: 54, 37
- Arginine and proline metabolism: 33, 27
- Inorganic Ion Transport and Metabolism: 31, 25
- Tyrosine, Tryptophan, and Phenylalanine Metabolism: 21, 26
- PHAs Metabolism: 20, 1
- Purine and Pyrimidine Biosynthesis: 20, 20
- Oxidative Phosphorylation: 19, 23
- Valine, leucine, and isoleucine metabolism: 18, 16
- Glycolysis / Gluconeogenesis: 17, 18
- Lysine metabolism: 16, 8
- Transport, Outer Membrane: 16, 5
- Murein Recycling: 16, 12
- Transport, extracellular: 16, 10
- Methionine Metabolism: 14, 10
- Reactions with no subsystem: 14, 11
- Threonine and Lysine Metabolism: 13, 14
- Folate Metabolism: 12, 9
- Histidine metabolism: 11, 14
- Lipopolysaccharide Biosynthesis / Recycling: 11, 9
- Murein Biosynthesis: 11, 9
- Pentose phosphate pathway: 10, 8
- Membrane Metabolism: 10, 1
- Aromatic Compounds Degradation, B Ketoadipate pathway: 9, 8
- Citric Acid Cycle: 9, 9
- Cysteine Metabolism: 9, 15
- Pyruvate metabolism: 8, 9
- 4 hydroxyphenylacetate catabolism: 7, 3
- Tyrosine metabolism: 7, 5
- Nucleotides and nucleic acids: 7, 6
- Carbohydrates and related molecules: 7, 5
- Glycine and Serine Metabolism: 7, 8
- Vitamins and Cofactor Biosynthesis: 6, 4
- Nitrogen metabolism: 6, 7
- Aromatic Compound degradation: 6, 2
- Amino acids and related molecules: 6, 5
- Lipids: 5, 2
- Methylglyoxal Metabolism: 5, 5
- Anaplerotic Reactions: 5, 7
- NAD Metabolism: 5, 3
- Alanine and Aspartate Metabolism: 4, 7
- Glycine, serine, alanine, and threonine metabolism: 4, 4
- Aromatic Acid Breakdown: 3, 2
- Fatty Acid Degradation: 3, 6
- Riboflavin metabolism: 3, 4
- Nucleotide Metabolism: 3, 3
- TCA cycle: 3, 4
- Amino Acid Metabolism: 3, 4
- Pyrimidine catabolism: 3, 3
- Polyprenyl Metabolism: 3, 2
- Valine, leucine and isoleucine degradation: 3, 2
- Fatty acid activation: 3, 5
- Central Metabolism: 3, 4
- Glutamate metabolism: 3, 7
- Glutathione metabolism: 3, 3
- Phenylalanine metabolism: 3, 1
- Propanoate metabolism: 2, 5
- Nucleotides: 2, 2
- Redox Metabolism: 2, 2
- Sulfur metabolism: 2, 1
- Glycine, serine and threonine metabolism: 2, 3
- Alternate Carbon and Nitrogen source, Amines and Polyamines Metabolism: 2, 3
- Glycerolipid Synthesis: 2, 1
- Other Amino Acid Metabolism: 2, 5
- Folate biosynthesis: 2, 2
- Galactose metabolism: 2, 0
- Glyoxylate Metabolism: 2, 1
- Putative Transporters: 2, 1
- Biomass and maintenance functions: 2, 2
- Respiration: 2, 2
- Pyrimidine metabolism: 2, 1
- Benzoate degradation: 1, 2
- Pyruvate Met: 1, 1
- Thiamine metabolism: 1, 0
- Purine metabolism (De novo): 1, 2
- IMP Biosynthesis: 1, 2
- Stickland Reaction: 1, 1
- beta-Alanine metabolism: 1, 0
- Cellulose Metabolism: 1, 0
- Other function: 1, 1
- Phenylacetyl-CoA pathway: 1, 3
- Fatty Acid Metabolism: 1, 0
- Fatty acid synthesis: 1, 0
- Methane metabolism: 1, 4
- Wood Ljungadhl Pathway: 1, 1
- One carbon pool by folate: 1, 3
- Glyoxylate and dicarboxylate metabolism: 1, 1
- Glycerolipid metabolism: 1, 1
- Butanoate metabolism: 1, 1
- Terpenoid backbone biosynthesis: 1, 1
- Channel-type facilitator: 1, 5
- Fructose and mannose metabolism: 1, 1
- Inositol phosphate metabolism: 1, 1
- 1 2 Propanediol Catabolism: 1, 1
- Inositol Metabolism: 1, 1
- Starch and sucrose metabolism: 1, 0
- Energy Metabolism: 1, 1
- Other: 1, 0
- Photorespiration/Glyoxylate Degredation: 1, 0
- Vitamin B6 metabolism: 1, 2
- Pyridoxine Metabolism: 1, 1
- Alternate Carbon source: 1, 0
- PEP-dependent transporter: 1, 0
- Alanine, aspartate and glutamate metabolism: 1, 1
- Oxidoreduction of electron transfer metabolites: 1, 1
- SUCC transport: 1, 1
- Lipopolysaccharide biosynthesis: 1, 0
- Cofactor and Prosthetic Group Metabolism: 1, 3
- Tryptophan metabolism: 1, 2
- UREA CYCLE: 1, 7
- Transport, ABC system: 1, 5

Biomass reaction Biomass reaction: 0.000215957 10-Formyltetrahydrofolate + 0.497466 L-Alanine + 0.000215957 S-Adenosyl-L-methionine + 0.286451 L-Arginine + 0.233442 L-Asparagine + 0.233442 L-Aspartate + 52.4155 ATP + 0.00504062 Calcium + 0.00504062 Chloride + 0.000557809 Coenzyme A + 9.68419e-05 Co2+ + 0.129292 CTP + 0.000686609 Cu2+ + 0.0886878 L-Cysteine + 0.0253397 DATP + 0.0261638 DCTP + 0.0261638 DGTP + 0.0253397 DTTP + 0.000215957 Flavin adenine dinucleotide oxidized + 0.00650293 Fe2+ + 0.00756142 Fe3+ + 0.254849 L-Glutamine + 0.254849 L-Glutamate + 0.59329 Glycine + 0.208303 GTP + 47.0666 H2O + 0.0917461 L-Histidine + 0.281354 L-Isoleucine + 0.189029 Potassium + 0.436303 L-Leucine + 0.332324 L-Lysine + 0.148832 L-Methionine + 0.00840103 Magnesium + 0.000215957 5,10-Methylenetetrahydrofolate + 0.000669178 Mn2+ + 9.68419e-05 Menaquinol 8 + 0.00177318 Nicotinamide adenine dinucleotide + 0.000432883 Nicotinamide adenine dinucleotide phosphate + 0.179414 L-Phenylalanine + 0.214074 L-Proline + 0.000215957 Pyridoxal 5'-phosphate + 0.000215957 Riboflavin + 0.208977 L-Serine + 0.004201 Sulfate + 0.000215957 5,6,7,8-Tetrahydrofolate + 0.000215957 Thiamine diphosphate + 0.245675 L-Threonine + 0.0550478 L-Tryptophan + 0.133541 L-Tyrosine + 0.0968419 Undecaprenyl-diphospho-N-acetylmuramoyl-(N-acetylglucosamine)-L-ala-D-glu-meso-2,6-diaminopimeloyl-D-ala-D-ala + 0.139553 UTP + 0.409798 L-Valine + 0.000330231 Zinc => 52.2462 ADP + 52.2462 H+ + 52.242 Phosphate + 0.749462 Diphosphate